Cationic antimicrobial peptide (CAMP) resistance - Rhizobium sullae
KEGG pathway rsul01503
Organism: Rhizobium sullae (Prokaryotes > Bacteria > Alphaproteobacteria > Rhizobium)
The steps and any description are KEGG's general ones. This genome's genes are matched to them by orthology.
Class: Human Diseases > Drug resistance: antimicrobial

Interactions and regulation (reference wiring, genes placed by orthology):
  Key: -> activation, -| inhibition, => induced expression, =| repressed expression, --- binding, -+- dissociation, ..> indirect effect, -/- lost interaction, ... state change.
  N2599_29495 [prtC] -| LL-37
  N2599_05485 [acrA] group (N2599_05485 [acrA], N2599_12800 [acrA], N2599_13755 [acrA], N2599_33865 [acrA], N2599_35700 [acrA]) --- N2599_05490 [acrB] group (N2599_05490 [acrB], N2599_12805 [acrB], N2599_13760 [acrB], N2599_33870 [acrB], N2599_35695 [acrB])
  lpxA -> KDO2-lipid A

Genes:
  N2599_29495: hypothetical protein [K01406; EC 3.4.24.40]
  N2599_10295: N-acetylmuramoyl-L-alanine amidase [K01448; EC 3.5.1.28]
  N2599_00650: L,D-transpeptidase [K19236]
  N2599_02005: L,D-transpeptidase [K19236]
  N2599_02010: L,D-transpeptidase [K19236]
  N2599_03135: L,D-transpeptidase [K19236]
  N2599_03140: L,D-transpeptidase [K19236]
  N2599_06365: L,D-transpeptidase [K19236]
  N2599_18315: L,D-transpeptidase [K19236]
  N2599_30255: L,D-transpeptidase [K19236]
  N2599_03865: Do family serine endopeptidase [K04771; EC 3.4.21.107]
  N2599_05605: DegQ family serine endoprotease [K04771; EC 3.4.21.107]
  N2599_05485: efflux RND transporter periplasmic adaptor subunit [K03585]
  N2599_12800: efflux RND transporter periplasmic adaptor subunit [K03585]
  N2599_13755: efflux RND transporter periplasmic adaptor subunit [K03585]
  N2599_33865: efflux RND transporter periplasmic adaptor subunit [K03585]
  N2599_35700: efflux RND transporter periplasmic adaptor subunit [K03585]
  N2599_05490: efflux RND transporter permease subunit [K18138]
  N2599_12805: efflux RND transporter permease subunit [K18138]
  N2599_13760: efflux RND transporter permease subunit [K18138]
  N2599_33870: efflux RND transporter permease subunit [K18138]
  N2599_35695: efflux RND transporter permease subunit [K18138]
  lpxA (N2599_09125): acyl-ACP--UDP-N-acetylglucosamine O-acyltransferase [K00677; EC 2.3.1.129]
  mprF (N2599_14410): bifunctional lysylphosphatidylglycerol flippase/synthetase MprF [K14205; EC 2.3.2.3]
